Pathway: Two-component system - Methylovorus sp. MP688
KEGG pathway mep02020
Organism: Methylovorus sp. MP688 (Prokaryotes > Bacteria > Betaproteobacteria > Methylovorus)
Derived from the reference map by orthology, which does not show that the pathway is active here.
Class: Environmental Information Processing > Signal transduction

Two-component signal transduction systems enable bacteria to sense, respond, and adapt to changes in their environment or in their intracellular state. Each two-component system consists of a sensor protein-histidine kinase (HK) and a response regulator (RR). In the prototypical two-component pathway, the sensor HK phosphorylates its own conserved His residue in response to a signal(s) in the environment. Subsequently, the phosphoryl group of HK is transferred onto a specific Asp residue on the RR. The activated RR can then effect changes in cellular physiology, often by regulating gene expression. Two-component pathways thus often enable cells to sense and respond to stimuli by inducing changes in transcription.

## Interactions and regulation (reference wiring, genes placed by orthology)
Key: -> activation, -| inhibition, => induced expression, =| repressed expression, --- binding, -+- dissociation, ..> indirect effect, -/- lost interaction, ... state change.
Orthophosphate is linked to vicK (relation type not given)
vicK -> MPQ_2212 [phoB] (phosphorylation)
MPQ_2212 [phoB] => phoA
Nitrate/Nitrite is linked to narQ (relation type not given)
narQ -> MPQ_2407 [narL] (phosphorylation)
Potassium cation is linked to MPQ_2063 [envZ] (relation type not given)
MPQ_2063 [envZ] -> MPQ_2062 [ompR] (phosphorylation)
Copper is linked to MPQ_0414 [cusS] (relation type not given)
MPQ_0414 [cusS] -> ompR (phosphorylation)
Potassium cation -> kdpD
kdpD -> MPQ_1110 [kdpE] (phosphorylation)
MPQ_1110 [kdpE] => kdpA; kdpB; kdpC
glnD -> glnK/MPQ_2195 [glnB]/MPQ_2197 [glnB]
glnK/MPQ_2195 [glnB]/MPQ_2197 [glnB] -> ntrB
ntrB -> MPQ_2441 [glnG] (phosphorylation)
MPQ_2441 [glnG] => glnA/MPQ_2365 [glnA]/MPQ_2438 [glnA]
Zinc cation/Lead is linked to MPQ_2564 [zraS] (relation type not given)
Nitrogen is linked to ntrB and ntrY (relation type not given)
ntrY -> MPQ_0201 [ntrX] (phosphorylation)
baeS -> the complex of MPQ_0242 [pilR] + rpoN (phosphorylation)
MPQ_0921 [glrK] -> the complex of MPQ_0919 [glrR] + rpoN (phosphorylation)
the complex of MPQ_1752 [pilJ] + MPQ_1751 [chpA] + MPQ_1753 [pilI] -> MPQ_1755 [pilG]; MPQ_1754 [pilH] (phosphorylation)
the complex of cheA/MPQ_2652 [cheA] + tar group (tar, MPQ_1390 [mcp], MPQ_1639 [mcp], MPQ_1932 [mcp], MPQ_2604 [mcp], MPQ_2605 [mcp], MPQ_2645 [mcp], MPQ_2647 [mcp], MPQ_2651 [mcp], MPQ_2655 [mcp]) + cheW group (cheW, MPQ_2644 [cheW], MPQ_2646 [cheW], MPQ_2649 [cheW]) -> MPQ_0851 [cheY]/MPQ_0861 [cheY]/MPQ_2654 [cheY]; cheB/MPQ_2641 [cheB] (phosphorylation)
cheB/MPQ_2641 [cheB] -| tar group (demethylation)
cheR/MPQ_2643 [cheR] -> tar group (methylation)
MPQ_0036 [algZ] -> lytT (phosphorylation)
MPQ_0559 [regB] -> MPQ_0558 [regA] (phosphorylation)
MPQ_0558 [regA] => MPQ_0390 [CYC]/MPQ_1988 [CYC]; qcrA; qcrB; cyt1; ccoN; ccoO; cccA; cydA/MPQ_1443 [cydA]; appB/MPQ_1442 [cydB]
flgM -| fliA

## Genes
vicK (MPQ_2213): PAS/PAC sensor signal transduction histidine kinase [K07636; EC 2.7.13.3]
MPQ_2212: two component transcriptional regulator PhoB, winged helix family [K07657]
phoA (MPQ_1068): Alkaline phosphatase [K01077; EC 3.1.3.1]
pstS (MPQ_1869): phosphate binding protein [K02040]
MPQ_2063: histidine kinase [K07638; EC 2.7.13.3]
MPQ_2062: two component transcriptional regulator, winged helix family [K07659]
MPQ_1337: TPR repeat-containing protein [K04771; EC 3.4.21.107]
MPQ_1787: protease Do [K04771; EC 3.4.21.107]
MPQ_2692: peptidase S1 and S6 chymotrypsin/Hap [K04771; EC 3.4.21.107]
MPQ_0414: heavy metal sensor signal transduction histidine kinase [K07644; EC 2.7.13.3]
ompR (MPQ_0415): two component heavy metal response transcriptional regulator, winged helix family [K07665]
MPQ_0842: flagellar transcriptional activator [K02403]
MPQ_0843: flagellar transcriptional activator FlhC [K02402]
flgL (MPQ_0785): flagellin domain protein [K02406]
fliA (MPQ_0836): RNA polymerase, sigma 28 subunit, FliA/WhiG [K02405]
motA (MPQ_0835): MotA/TolQ/ExbB proton channel [K02556]
MPQ_0848: flagellar motor protein MotA [K02556]
kdpD (MPQ_1111): Osmosensitive K channel His kinase sensor [K07646; EC 2.7.13.3]
MPQ_1110: two component transcriptional regulator, winged helix family [K07667]
kdpA (MPQ_1114): potassium-transporting ATPase, A subunit [K01546]
kdpB (MPQ_1113): K+-transporting ATPase, B subunit [K01547; EC 7.2.2.6]
kdpC (MPQ_1112): potassium-transporting ATPase, C subunit [K01548]
ctaA (MPQ_1279): cytochrome oxidase assembly [K02259; EC 1.17.99.9]
dnaA (MPQ_0001): chromosomal replication initiator protein DnaA [K02313]
MPQ_2659: efflux transporter, RND family, MFP subunit [K18094]
citG (MPQ_1563): triphosphoribosyl-dephospho-CoA protein [K05966; EC 2.4.2.52]
MPQ_0036: histidine kinase internal region [K08082; EC 2.7.13.3]
lytT (MPQ_0035): two component transcriptional regulator, LytTR family [K08083]
narQ (MPQ_2408): histidine kinase [K07673; EC 2.7.13.3]
MPQ_2407: two component transcriptional regulator, LuxR family [K07684]
MPQ_0767: histidine kinase [K07675; EC 2.7.13.3]
MPQ_0782: PAS/PAC sensor signal transduction histidine kinase [K07675; EC 2.7.13.3]
MPQ_1633: PAS/PAC sensor signal transduction histidine kinase [K07675; EC 2.7.13.3]
citB (MPQ_0768): two component transcriptional regulator, LuxR family [K07689]
MPQ_0769: two component transcriptional regulator, LuxR family [K07689]
MPQ_0783: two component transcriptional regulator, LuxR family [K07689]
MPQ_1632: two component transcriptional regulator, LuxR family [K07689]
glnD (MPQ_1486): UTP-GlnB uridylyltransferase, GlnD [K00990; EC 2.7.7.59]
glnK (MPQ_0948): nitrogen regulatory protein P-II [K04751]
MPQ_2195: nitrogen regulatory protein P-II [K04751]
MPQ_2197: nitrogen regulatory protein P-II [K04751]
ntrB (MPQ_2440): signal transduction histidine kinase, nitrogen specific, NtrB [K07708; EC 2.7.13.3]
MPQ_2441: nitrogen metabolism transcriptional regulator, NtrC, Fis Family [K07712]
glnA (MPQ_0988): glutamine synthetase, type III [K01915; EC 6.3.1.2]
MPQ_2365: glutamine synthetase, type III [K01915; EC 6.3.1.2]
MPQ_2438: glutamine synthetase, type I [K01915; EC 6.3.1.2]
ntrY (MPQ_0200): histidine kinase [K13598; EC 2.7.13.3]
MPQ_0201: two component, sigma54 specific, transcriptional regulator, Fis family [K13599]
MPQ_2564: histidine kinase [K07709; EC 2.7.13.3]
MPQ_1743: two component, sigma54 specific, transcriptional regulator, Fis family [K07714]
afuA (MPQ_1982): putative regulatory lipoprotein [K08478]
baeS (MPQ_0243): histidine kinase [K02668; EC 2.7.13.3]
MPQ_0242: two component, sigma54 specific, transcriptional regulator, Fis family [K02667]
rpoN (MPQ_0213): RNA polymerase, sigma 54 subunit, RpoN [K03092]
MPQ_0921: histidine kinase [K07711; EC 2.7.13.3]
MPQ_0919: putative two component, sigma54 specific, transcriptional regulator, Fis family [K07715]
cheR (MPQ_0858): MCP methyltransferase, CheR-type [K00575; EC 2.1.1.80]
MPQ_2643: MCP methyltransferase, CheR-type [K00575; EC 2.1.1.80]
tar (MPQ_0854): methyl-accepting chemotaxis sensory transducer [K03406]
MPQ_1390: methyl-accepting chemotaxis sensory transducer [K03406]
MPQ_1639: methyl-accepting chemotaxis sensory transducer [K03406]
MPQ_1932: methyl-accepting chemotaxis sensory transducer [K03406]
MPQ_2604: methyl-accepting chemotaxis sensory transducer with Pas/Pac sensor [K03406]
MPQ_2605: methyl-accepting chemotaxis sensory transducer with Pas/Pac sensor [K03406]
MPQ_2645: methyl-accepting chemotaxis sensory transducer [K03406]
MPQ_2647: methyl-accepting chemotaxis sensory transducer [K03406]
MPQ_2651: methyl-accepting chemotaxis sensory transducer [K03406]
MPQ_2655: methyl-accepting chemotaxis sensory transducer [K03406]
cheW (MPQ_0853): CheW protein [K03408]
MPQ_2644: CheW protein [K03408]
MPQ_2646: CheW protein [K03408]
MPQ_2649: CheW protein [K03408]
cheA (MPQ_0852): CheA signal transduction histidine kinase [K03407; EC 2.7.13.3]
MPQ_2652: CheA signal transduction histidine kinase [K03407; EC 2.7.13.3]
MPQ_0851: response regulator receiver protein [K03413]
MPQ_0861: response regulator receiver protein [K03413]
MPQ_2654: response regulator receiver protein [K03413]
cheB (MPQ_0860): response regulator receiver modulated CheB methylesterase [K03412; EC 3.1.1.61, 3.5.1.44]
MPQ_2641: response regulator receiver modulated CheB methylesterase [K03412; EC 3.1.1.61, 3.5.1.44]
MPQ_1752: methyl-accepting chemotaxis sensory transducer [K02660]
MPQ_1753: CheW protein [K02659]
MPQ_1751: CheA signal transduction histidine kinase [K06596]
MPQ_1755: response regulator receiver protein [K02657]
MPQ_1754: response regulator receiver protein [K02658]
MPQ_1656: multi-sensor signal transduction histidine kinase [K11354; EC 2.7.13.3]
MPQ_1328: transcriptional regulator, Crp/Fnr family [K10914]
MPQ_1842: putative transcriptional regulator, Crp/Fnr family [K10914]
MPQ_0559: histidine kinase [K15011; EC 2.7.13.3]
MPQ_0558: two component transcriptional regulator, Fis family [K15012]
qcrA (MPQ_0296): ubiquinol-cytochrome c reductase, iron-sulfur subunit [K00411; EC 7.1.1.8]
qcrB (MPQ_0297): Cytochrome b/b6 domain protein [K00412]
cyt1 (MPQ_0298): cytochrome c1 [K00413]
MPQ_0390: cytochrome c class I [K08738]
MPQ_1988: putative cytochrome c precursor protein [K08738]
ccoN (MPQ_2093): cytochrome c oxidase, cbb3-type, subunit I [K00404; EC 7.1.1.9]
ccoO (MPQ_2092): cytochrome c oxidase, cbb3-type, subunit II [K00405]
cccA (MPQ_2090): cytochrome c oxidase, cbb3-type, subunit III [K00406]
cydA (MPQ_0556): cytochrome bd ubiquinol oxidase subunit I [K00425; EC 7.1.1.7]
MPQ_1443: cytochrome bd ubiquinol oxidase subunit I [K00425; EC 7.1.1.7]
appB (MPQ_0555): cytochrome d ubiquinol oxidase, subunit II [K00426; EC 7.1.1.7]
MPQ_1442: cytochrome d ubiquinol oxidase, subunit II [K00426; EC 7.1.1.7]
MPQ_1294: type I secretion outer membrane protein, TolC family [K12340]
wza (MPQ_1839): polysaccharide export protein EpsE [K01991]
MPQ_0436: RNA polymerase, sigma-24 subunit, ECF subfamily [K23514]
MPQ_0847: RNA polymerase, sigma-24 subunit, ECF subfamily [K23514]
MPQ_1648: RNA polymerase, sigma-24 subunit, ECF subfamily [K23514]
MPQ_2694: RNA polymerase, sigma-24 subunit, ECF subfamily [K23514]
fecR (MPQ_0435): anti-FecI sigma factor, FecR [K07165]
MPQ_0439: anti-FecI sigma factor, FecR [K07165]
MPQ_0846: anti-FecI sigma factor, FecR [K07165]
MPQ_1647: anti-FecI sigma factor, FecR [K07165]
MPQ_1762: anti-FecI sigma factor, FecR [K07165]
MPQ_2695: anti-FecI sigma factor, FecR [K07165]
flgM (MPQ_0819): anti-sigma-28 factor, FlgM [K02398]
MPQ_1438: two component transcriptional regulator, LuxR family
